Carbohydrate-active enzymes of one genome, by CAZy family (locus or protein name [GenBank protein]).
Glycoside Hydrolases (GH) in 5 proteins; GlycosylTransferases (GT) in 33 proteins; Carbohydrate Esterases (CE) in 2 proteins; Carbohydrate-Binding Modules (CBM) in 2 proteins

GH3 (1): O0R51_07375 [WHF59944.1]
GH25 (1): O0R51_00515 [WHF60419.1]
GH73 (1): O0R51_00350 [WHF60388.1]
GH73+CBM50 (1): O0R51_03920 [WHF61061.1]
GH171 (1): O0R51_05960 [WHF59681.1]
GT2 (15): O0R51_07340 [WHF59938.1]; O0R51_01050 [WHF60519.1]; O0R51_01960 [WHF60694.1]; O0R51_04615 [WHF61188.1]; O0R51_08020 [WHF60068.1]; O0R51_05070 [WHF59529.1]; O0R51_00935 [WHF60497.1]; O0R51_08200 [WHF60104.1]; O0R51_01525 [WHF60612.1]; O0R51_05145 [WHF59544.1]; O0R51_08360 [WHF60134.1]; O0R51_03065 [WHF60907.1]; O0R51_00115 [WHF60342.1]; O0R51_07750 [WHF60016.1]; O0R51_00920 [WHF60494.1]
GT4 (8): O0R51_07735 [WHF60013.1]; O0R51_06650 (BshA) [WHF59810.1]; O0R51_07725 [WHF60011.1]; O0R51_05075 [WHF59530.1]; O0R51_00950 [WHF60499.1]; O0R51_07775 [WHF60021.1]; O0R51_05080 [WHF59531.1]; O0R51_00930 [WHF60496.1]
GT5 (1): O0R51_01040 (fragment) [WHF60517.1]
GT19 (1): O0R51_06430 (LpxB) [WHF59772.1]
GT28 (1): O0R51_03235 (MurG) [WHF60938.1]
GT30 (1): O0R51_03070 [WHF60908.1]
GT51 (2): O0R51_08700 (MtgA) [WHF60198.1]; O0R51_02300 [WHF60759.1]
GT119 (2): O0R51_04320 (RodA) [WHF61135.1]; O0R51_03240 [WHF60939.1]
GTnc (2): O0R51_01825 [WHF60669.1]; O0R51_00880 [WHF60486.1]
CE11 (1): O0R51_07170 [WHF59906.1]
CE14 (1): O0R51_03465 (Bshb1) [WHF60982.1]
CBM50+CBM50+CBM50 (1): O0R51_04770 [WHF59477.1]

The entry described above is Bergeyella cardium BCP.